Organism: Parastagonospora nodorum SN15. Proteins placed by automatic annotation (unreviewed entries).

Member: lycopene beta-cyclase (EC 5.5.1.19); 15-cis-phytoene synthase (EC 2.5.1.32). Genes: JI435_003390 (A0A7U2HWN7)
  gamma-carotene = all-trans-beta-carotene [RHEA:32239]
  all-trans-lycopene = gamma-carotene [RHEA:32219]
  2 (2E,6E,10E)-geranylgeranyl diphosphate = 15-cis-phytoene + 2 diphosphate [RHEA:34475]

Pathway: beta-carotene biosynthesis (carotenoid biosynthesis) in Parastagonospora nodorum SN15.
